Glycoprotein Metabolism in Rhodotorula sp.
Subsystem of Rhodotorula sp. strain JG-1b (RamanLab/Metabolic-Modelling-of-the-ISS-Microbiome), a genome-scale metabolic model of Rhodotorula sp.. It holds 4 reactions and 6 genes.
The model file names no subsystems; reactions are grouped by the subsystem or pathway that their identifiers have in BiGG, VMH, KEGG or MetaCyc, so a group may be only a fragment of its pathway.

1. Dolichyl phosphate D mannosyltransferase (DOLPMTcer_c0)
   Dolichyl phosphate [cytosol] + GDP-mannose [cytosol] -> GDP [cytosol] + Dolichyl phosphate D-mannose [r0]
   Genes: RHOSPDRAFT_18726

2. Dolichyl-phosphate-mannose--protein mannosyltransferase, endoplasmic reticular (rxn09511_r0)
   Dolichyl phosphate D-mannose -> Dolichyl phosphate + H+ + Mannan  (r0)
   Genes: RHOSPDRAFT_30391 and RHOSPDRAFT_15637 and RHOSPDRAFT_30557

3. Glycolipid 1,2-alpha-D-mannosyltransferase, Golgi apparatus (rxn09509_g0)
   GDP-mannose + (alpha-D-mannosyl)2-beta-D-mannosyl-diacetylchitobiosyldiphosphodolichol -> GDP + H+ + (alpha-D-mannosyl)3-beta-D-mannosyl-diacetylchitodiphosphodolichol  (g0)
   Genes: RHOSPDRAFT_22447 and RHOSPDRAFT_28333

4. Glycolipid 1,2-alpha-D-mannosyltransferase, Golgi apparatus (rxn09508_g0)
   GDP-mannose + (alpha-D-mannosyl)3-beta-D-mannosyl-diacetylchitodiphosphodolichol -> GDP + H+ + (alpha-D-Mannosyl)4-beta-D-mannosyl-diacetylchitobiosyldiphosphodolichol  (g0)
   Genes: RHOSPDRAFT_22447 and RHOSPDRAFT_28333

Genes: RHOSPDRAFT_30391, RHOSPDRAFT_15637, RHOSPDRAFT_30557, RHOSPDRAFT_18726, RHOSPDRAFT_22447, RHOSPDRAFT_28333